Cell wall biosynthesis in Prevotella multiformis DSM 16608
Subsystem of AGORA2 Prevotella multiformis DSM 16608, a genome-scale metabolic model of Prevotella multiformis DSM 16608, version 2.01. It holds 28 reactions and 14 genes.
Reactions are grouped by the subsystem they have in other AGORA2 strains.

1. glucosamine-1-phosphate N-acetyltransferase, EC 2.3.1.157
   Acetyl-CoA + D-Glucosamine 1-phosphate -> N-Acetyl-D-glucosamine 1-phosphate + Coenzyme A + proton  (cytoplasm)

2. glutamine synthetase (uaaAgld), EC 6.3.1.2
   ATP + Ammonium + Undecaprenyl-diphospho-N-acetylmuramoyl-(N-acetylglucosamine)-L-alanyl-D-glutamyl-L-lysyl-D-alanyl-D-alanine -> ADP + proton + hydrogenphosphate + Undecaprenyl-diphospho-N-acetylmuramoyl-(N-acetylglucosamine)-L-alanyl-D-glutaminyl-L-lysyl-D-alanyl-D-alanine  (cytoplasm)
   Genes: HMPREF9141_RS08615

3. phosphoglucosamine mutase, EC 5.4.2.10
   D-Glucosamine 1-phosphate <-> D-Glucosamine 6-phosphate  (cytoplasm)
   Genes: HMPREF9141_RS08655

4. DTDP-4-Dehydrorhamnose 3, 5-Epimerase, EC 5.1.3.13
   dTDP-4-dehydro-6-deoxy-alpha-D-glucose(2-) -> dTDP-4-dehydro-6-deoxy-L-mannose(2-)  (cytoplasm)
   Genes: HMPREF9141_RS02345

5. myristoyl-lipoteichoic acid synthesis (n=24), linked, N-acetylglucosamine substituted, EC 2.7.8.-
   Myristoyllipoteichoic acid (n=24), linked, unsubstituted + 24 UDP-N-acetyl-alpha-D-glucosamine(2-) <-> 24 proton + Myristoyllipoteichoic acid (n=24), linked, N-acetyl-D-glucosamine + 24 UDP  (cytoplasm)
   Genes: HMPREF9141_RS01480

6. palmitoyl-lipoteichoic acid synthesis (n=24), linked, N-acetylglucosamine substituted, EC 2.7.8.-
   Palmitoyllipoteichoic acid (n=24), linked, unsubstituted + 24 UDP-N-acetyl-alpha-D-glucosamine(2-) <-> 24 proton + Palmitoyllipoteichoic acid (n=24), linked, N-acetyl-D-glucosamine + 24 UDP  (cytoplasm)
   Genes: HMPREF9141_RS01480

7. stearoyl-lipoteichoic acid synthesis (n=24), linked, N-acetylglucosamine substituted, EC 2.7.8.-
   Stearoyllipoteichoic acid (n=24), linked, unsubstituted + 24 UDP-N-acetyl-alpha-D-glucosamine(2-) <-> 24 proton + Stearoyllipoteichoic acid (n=24), linked, N-acetyl-D-glucosamine + 24 UDP  (cytoplasm)
   Genes: HMPREF9141_RS01480

8. anteisopentadecanoyl-lipoteichoic acid synthesis (n=24), linked, N-acetylglucosamine substituted, EC 2.7.8.-
   Anteisopentadecanoyllipoteichoic acid (n=24), linked, unsubstituted + 24 UDP-N-acetyl-alpha-D-glucosamine(2-) <-> Anteisopentadecanoyllipoteichoic acid (n=24), linked, N-acetyl-D-glucosamine + 24 proton + 24 UDP  (cytoplasm)
   Genes: HMPREF9141_RS01480

9. anteisoheptadecanoyl-lipoteichoic acid synthesis (n=24), linked, N-acetylglucosamine substituted, EC 2.7.8.-
   Anteisoheptadecanoyllipoteichoic acid (n=24), linked, unsubstituted + 24 UDP-N-acetyl-alpha-D-glucosamine(2-) <-> Anteisoheptadecanoyllipoteichoic acid (n=24), linked, N-acetyl-D-glucosamine + 24 proton + 24 UDP  (cytoplasm)
   Genes: HMPREF9141_RS01480

10. isotetradecanoyl-lipoteichoic acid synthesis (n=24), linked, N-acetylglucosamine substituted, EC 2.7.8.-
   Isotetradecanoyllipoteichoic acid (n=24), linked, unsubstituted + 24 UDP-N-acetyl-alpha-D-glucosamine(2-) <-> 24 proton + Isotetradecanoyllipoteichoic acid (n=24), linked, N-acetyl-D-glucosamine + 24 UDP  (cytoplasm)
   Genes: HMPREF9141_RS01480

11. isopentadecanoyl-lipoteichoic acid synthesis (n=24), linked, N-acetylglucosamine substituted, EC 2.7.8.-
   Isopentadecanoyllipoteichoic acid (n=24), linked, unsubstituted + 24 UDP-N-acetyl-alpha-D-glucosamine(2-) <-> 24 proton + Isopentadecanoyllipoteichoic acid (n=24), linked, N-acetyl-D-glucosamine + 24 UDP  (cytoplasm)
   Genes: HMPREF9141_RS01480

12. isohexadecanoyl-lipoteichoic acid synthesis (n=24), linked, N-acetylglucosamine substituted, EC 2.7.8.-
   Isohexadecanoyllipoteichoic acid (n=24), linked, unsubstituted + 24 UDP-N-acetyl-alpha-D-glucosamine(2-) <-> 24 proton + Isohexadecanoyllipoteichoic acid (n=24), linked, N-acetyl-D-glucosamine + 24 UDP  (cytoplasm)
   Genes: HMPREF9141_RS01480

13. isoheptadecanoyl-lipoteichoic acid synthesis (n=24), linked, N-acetylglucosamine substituted, EC 2.7.8.-
   Isoheptadecanoyllipoteichoic acid (n=24), linked, unsubstituted + 24 UDP-N-acetyl-alpha-D-glucosamine(2-) <-> 24 proton + Isoheptadecanoyllipoteichoic acid (n=24), linked, N-acetyl-D-glucosamine + 24 UDP  (cytoplasm)
   Genes: HMPREF9141_RS01480

14. UDP-N-acetylenolpyruvoylglucosamine reductase, EC 1.1.1.158
   proton + Nicotinamide adenine dinucleotide phosphate - reduced + UDP-N-acetyl-3-O-(1-carboxyvinyl)-D-glucosamine -> Nicotinamide adenine dinucleotide phosphate + UDP-N-acetylmuramate  (cytoplasm)
   Genes: HMPREF9141_RS00515

15. UDP-N-acetylmuramoyl-L-alanine synthetase, EC 6.3.2.8
   L-alanine + ATP + UDP-N-acetylmuramate -> ADP + proton + hydrogenphosphate + UDP-N-acetylmuramoyl-L-alanine  (cytoplasm)
   Genes: HMPREF9141_RS11770

16. UDP-N-acetylmuramoyl-L-alanyl-D-glutamate synthetase, EC 6.3.2.9
   ATP + D-Glutamate + UDP-N-acetylmuramoyl-L-alanine -> ADP + proton + hydrogenphosphate + UDP-N-acetylmuramoyl-L-alanyl-D-glutamate  (cytoplasm)
   Genes: HMPREF9141_RS11785

17. UDP-N-acetylmuramoyl-L-alanyl-D-glutamyl-meso-2,6-diaminopimelate synthetase, EC 6.3.2.13
   meso-2,6-Diaminoheptanedioate + ATP + UDP-N-acetylmuramoyl-L-alanyl-D-glutamate -> ADP + proton + hydrogenphosphate + UDP-N-acetylmuramoyl-L-alanyl-D-gamma-glutamyl-meso-2,6-diaminopimelate  (cytoplasm)
   Genes: HMPREF9141_RS11795

18. UDP-N-acetylmuramoyl-L-alanyl-D-glutamyl-meso-2,6-diaminopimeloyl-D-alanyl-D-alanine synthetase, EC 6.3.2.15
   D-Alanyl-D-alanine + ATP + UDP-N-acetylmuramoyl-L-alanyl-D-gamma-glutamyl-meso-2,6-diaminopimelate -> ADP + proton + hydrogenphosphate + UDP-N-acetylmuramoyl-L-alanyl-D-glutamyl-meso-2,6-diaminopimeloyl-D-alanyl-D-alanine  (cytoplasm)

19. phospho-N-acetylmuramoyl-pentapeptide-transferase (meso-2,6-diaminopimelate), EC 2.7.8.13
   Undecaprenyl phosphate + UDP-N-acetylmuramoyl-L-alanyl-D-glutamyl-meso-2,6-diaminopimeloyl-D-alanyl-D-alanine -> Undecaprenyl-diphospho-N-acetylmuramoyl-L-alanyl-D-glutamyl-meso-2,6-diaminopimeloyl-D-alanyl-D-alanine + UMP  (cytoplasm)
   Genes: HMPREF9141_RS11790

20. UDP-N-acetylglucosamine-N-acetylmuramyl-(pentapeptide)pyrophosphoryl-undecaprenol N-acetylglucosamine transferase, EC 2.4.1.227
   UDP-N-acetyl-alpha-D-glucosamine(2-) + Undecaprenyl-diphospho-N-acetylmuramoyl-L-alanyl-D-glutamyl-meso-2,6-diaminopimeloyl-D-alanyl-D-alanine -> proton + Undecaprenyl-diphospho-N-acetylmuramoyl-(N-acetylglucosamine)-L-ala-D-glu-meso-2,6-diaminopimeloyl-D-ala-D-ala + UDP  (cytoplasm)
   Genes: HMPREF9141_RS11775

21. glutamine synthetase (uaagmda), EC 6.3.1.2
   ATP + Ammonium + Undecaprenyl-diphospho-N-acetylmuramoyl-(N-acetylglucosamine)-L-ala-D-glu-meso-2,6-diaminopimeloyl-D-ala-D-ala -> ADP + proton + hydrogenphosphate + Undecaprenyl-diphospho-N-acetylmuramoyl-(N-acetylglucosamine)-L-alanyl-D-glutaminyl-meso-2,6-diaminopimeloyl-D-alanyl-D-alanine  (cytoplasm)
   Genes: HMPREF9141_RS08615

22. Peptidoglycan subunit synthesis
   Peptidoglycan polymer (n-1 subunits) + proton + Undecaprenyl-diphospho-N-acetylmuramoyl-(N-acetylglucosamine)-L-ala-D-glu-meso-2,6-diaminopimeloyl-D-ala-D-ala -> Peptidoglycan polymer (n subunits) + Carbon dioxide + Undecaprenyl diphosphate  (cytoplasm)
   Genes: HMPREF9141_RS05070

23. undecaprenyl-diphosphatase, EC 3.6.1.27
   Water + Undecaprenyl diphosphate -> proton + hydrogenphosphate + Undecaprenyl phosphate  (cytoplasm)
   Genes: HMPREF9141_RS10525

24. UDP-N-acetylglucosamine:undecaprenylphosphate N-acetylglucosamine -1-phosphate transferase, EC 2.7.8.33
   UDP-N-acetyl-alpha-D-glucosamine(2-) + Undecaprenyl phosphate -> UMP + Undecaprenyl diphospho N-acetyl-glucosamine  (cytoplasm)
   Genes: HMPREF9141_RS01480

25. phospho-N-acetylmuramoyl-pentapeptide-transferase (gamma-glutamate), EC 2.7.8.13
   UDP-N-acetylmuramoyl-L-alanyl-gamma-D-glutamyl-L-lysyl-D-alanyl-D-alanine + Undecaprenyl phosphate -> Undecaprenyl-diphospho-N-acetylmuramoyl-L-alanyl-gamma-D-glutamyl-L-lysyl-D-alanyl-D-alanine + UMP  (cytoplasm)
   Genes: HMPREF9141_RS11790

26. UDP-N-acetylglucosamine-N-acetylmuramyl-(pentapeptide)pyrophosphoryl-undecaprenol N-acetylglucosamine transferase, EC 2.4.1.227
   Undecaprenyl-diphospho-N-acetylmuramoyl-L-alanyl-gamma-D-glutamyl-L-lysyl-D-alanyl-D-alanine + UDP-N-acetyl-alpha-D-glucosamine(2-) -> proton + Undecaprenyl-diphospho-N-acetylmuramoyl-(N-acetylglucosamine)-L-alanyl-gamma-D-glutamyl-L-lysyl-D-alanyl-D-alanine + UDP  (cytoplasm)
   Genes: HMPREF9141_RS11775

27. glutamine synthetase (uaaGgla), EC 6.3.1.2
   ATP + Ammonium + Undecaprenyl-diphospho-N-acetylmuramoyl-(N-acetylglucosamine)-L-alanyl-gamma-D-glutamyl-L-lysyl-D-alanyl-D-alanine -> ADP + proton + hydrogenphosphate + Undecaprenyl-diphospho-N-acetylmuramoyl-(N-acetylglucosamine)-L-alanyl-D-isoglutaminyl-L-lysyl-D-alanyl-D-alanine  (cytoplasm)
   Genes: HMPREF9141_RS08615

28. Undecaprenyl diphosphate synthase, EC 2.5.1.31
   Farnesyl diphosphate + 8 Isopentenyl diphosphate -> 8 Diphosphate + Undecaprenyl diphosphate  (cytoplasm)
   Genes: HMPREF9141_RS06045 or HMPREF9141_RS06360

Genes: HMPREF9141_RS01480, HMPREF9141_RS08615, HMPREF9141_RS11790, HMPREF9141_RS05070, HMPREF9141_RS08655, HMPREF9141_RS02345, HMPREF9141_RS11795, HMPREF9141_RS11775, HMPREF9141_RS11785, HMPREF9141_RS11770, HMPREF9141_RS00515, HMPREF9141_RS10525, HMPREF9141_RS06045, HMPREF9141_RS06360